Pathway: Ribosome - Plasmodium falciparum 3D7
KEGG pathway pfa03010
Organism: Plasmodium falciparum 3D7 (Eukaryotes > Protists > Alveolates > Apicomplexans)
Genes are placed on KEGG's reference pathway by orthology. The organism may not use every step.
Class: Genetic Information Processing > Translation

## Genes
PF3D7_1413400: 30S ribosomal protein S9, putative [K02996]
PF3D7_1137100: mitochondrial ribosomal protein S9 precursor, putative [K02996]
PF3D7_1137500: apicoplast ribosomal protein S14p/S29e precursor, putative [K02954]
PF3D7_1310900: mitochondrial ribosomal protein S15 precursor, putative [K02956]
PF3D7_1365100: ribosomal protein S17, putative [K02961]
C2H85_pgp27: apicoplast ribosomal protein S19 [K02965]
PF3D7_1447000: 40S ribosomal protein S5 [K02981]
PF3D7_1465900: 40S ribosomal protein S3 [K02985]
PF3D7_0322900: 40S ribosomal protein S3A, putative [K02984]
PF3D7_1105400: 40S ribosomal protein S4, putative [K02987]
PF3D7_0721600: 40S ribosomal protein S5, putative [K02989]
PF3D7_1342000: 40S ribosomal protein S6 [K02991]
PF3D7_1302800: 40S ribosomal protein S7, putative [K02993]
PF3D7_1408600: 40S ribosomal protein S8e, putative [K02995]
PF3D7_0520000: 40S ribosomal protein S9, putative [K02997]
PF3D7_0719700: 40S ribosomal protein S10, putative [K02947]
PF3D7_0317600: 40S ribosomal protein S11, putative [K02949]
PF3D7_0307100: 40S ribosomal protein S12, putative [K02951]
PF3D7_1358800: 40S ribosomal protein S15 [K02953]
PF3D7_0516200: 40S ribosomal protein S11 [K02955]
PF3D7_1317800: 40S ribosomal protein S19 [K02958]
PF3D7_0316800: 40S ribosomal protein S15A, putative [K02957]
PF3D7_0813900: 40S ribosomal protein S16, putative [K02960]
PF3D7_1242700: 40S ribosomal protein S17, putative [K02962]
PF3D7_1126200: 40S ribosomal protein S18, putative [K02964]
PF3D7_0422400: 40S ribosomal protein S19 [K02966]
PF3D7_1003500: 40S ribosomal protein S20e, putative [K02969]
PF3D7_1144000: 40S ribosomal protein S21 [K02971]
PF3D7_0306900: 40S ribosomal protein S23, putative [K02973]
PF3D7_0519400: 40S ribosomal protein S24 [K02974]
PF3D7_1421200: 40S ribosomal protein S25 [K02975]
PF3D7_0217800: 40S ribosomal protein S26 [K02976]
PF3D7_1308300: 40S ribosomal protein S27 [K02978]
PF3D7_1402500: ribosomal protein S27a, putative [K02977]
PF3D7_1461300: 40S ribosomal protein S28e, putative [K02979]
PF3D7_0705700: 40S ribosomal protein S29, putative [K02980]
PF3D7_0219200: 40S ribosomal protein S30 [K02983]
PF3D7_1026800: 40S ribosomal protein S2 [K02998]
PF3D7_1245400: 50S ribosomal protein L3, mitochondrial, putative [K02906]
PF3D7_1110600: mitochondrial ribosomal protein L11 precursor, putative [K02867]
PF3D7_0214200: ribosomal protein L13, mitochondrial [K02871]
PF3D7_1429700: mitochondrial ribosomal protein L15 precursor, putative [K02876]
PF3D7_0522500: 50S ribosomal protein L17, apicoplast, putative [K02879]
PF3D7_1474100: mitochondrial ribosomal protein L20 precursor, putative [K02887]
PF3D7_1239100: mitochondrial ribosomal protein L23 precursor, putative [K02892]
PF3D7_1223900: 50S ribosomal protein L24, putative [K02895]
PF3D7_0605000: 50S ribosomal protein L24, putative [K02895]
PF3D7_1456600: mitochondrial ribosomal protein L28 precursor, putative [K02902]
C2H85_pgp18: apicoplast ribosomal protein L36 [K02919]
PF3D7_1027800: 60S ribosomal protein L3 [K02925]
PF3D7_0507100: 60S ribosomal protein L4 [K02930]
PF3D7_1424100: 60S ribosomal protein L5, putative [K02932]
PF3D7_1338200: 60S ribosomal protein L6, putative [K02934]
PF3D7_0307200: 60S ribosomal protein L7, putative [K02937]
PF3D7_1424400: 60S ribosomal protein L7-3, putative [K02936]
PF3D7_0516900: 60S ribosomal protein L2 [K02938]
PF3D7_1323100: 60S ribosomal protein L6, putative [K02940]
PF3D7_1414300: 60S ribosomal protein L10, putative [K02866]
PF3D7_1441200: 60S ribosomal protein L1, putative [K02865]
PF3D7_0719600: 60S ribosomal protein L11a, putative [K02868]
PF3D7_0517000: 60S ribosomal protein L12, putative [K02870]
PF3D7_0814000: 60S ribosomal protein L13-2, putative [K02873]
PF3D7_1004000: 60S ribosomal protein L13, putative [K02872]
PF3D7_1431700: 60S ribosomal protein L14, putative [K02875]
PF3D7_0415900: 60S ribosomal protein L15, putative [K02877]
PF3D7_1351400: 60S ribosomal protein L17, putative [K02880]
PF3D7_1341300: 60S ribosomal protein L18-2, putative [K02883]
PF3D7_1341200: 60S ribosomal protein L18, putative [K02882]
PF3D7_0614500: 60S ribosomal protein L19 [K02885]
PF3D7_1426000: 60S ribosomal protein L21 [K02889]
PF3D7_0821700: 60S ribosomal protein L22, putative [K02891]
PF3D7_1331800: 60S ribosomal protein L23, putative [K02894]
PF3D7_1323400: 60S ribosomal protein L23 [K02893]
PF3D7_1309100: 60S ribosomal protein L24, putative [K02896]
PF3D7_0506100: 60S ribosomal subunit protein L24, putative [K02896]
PF3D7_0312800: 60S ribosomal protein L26, putative [K02898]
PF3D7_1460700: 60S ribosomal protein L27 [K02901]
PF3D7_0618300: 60S ribosomal protein L27a, putative [K02900]
PF3D7_1142500: 60S ribosomal protein L28 [K02903]
PF3D7_1460300: 60S ribosomal protein L29, putative [K02905]
PF3D7_1019400: 60S ribosomal protein L30e, putative [K02908]
PF3D7_0503800: 60S ribosomal protein L31 [K02910]
PF3D7_0903900: 60S ribosomal protein L32 [K02912]
PF3D7_0710600: 60S ribosomal protein L34 [K02915]
PF3D7_1124900: 60S ribosomal protein L35, putative [K02918]
PF3D7_1142600: 60S ribosomal protein L35ae, putative [K02917]
PF3D7_1109900: 60S ribosomal protein L36 [K02920]
PF3D7_0706400: 60S ribosomal protein L37 [K02922]
PF3D7_0210100.1: 60S ribosomal protein L37ae, putative [K02921]
PF3D7_1130100: 60S ribosomal protein L38 [K02923]
PF3D7_0611700: 60S ribosomal protein L39 [K02924]
PF3D7_1365900: ubiquitin-60S ribosomal protein L40 [K02927]
PF3D7_1144300: 60S ribosomal protein L41 [K02928]
PF3D7_0304400.1: 60S ribosomal protein L44 [K02929]
PF3D7_1130200: 60S ribosomal protein P0 [K02941]
PF3D7_1103100: 60S acidic ribosomal protein P1, putative [K02942]
PF3D7_0309600: 60S acidic ribosomal protein P2 [K02943]
PF3D7_0112300: 18S ribosomal RNA [K01979]
PF3D7_1418500: 5S ribosomal RNA [K01981]
